Urea degradation in Nonomuraea diastatica

Class: Nitrogen metabolism. Proteins placed by automatic annotation (unreviewed entries).

Sub-pathway: CO(2) and NH(3) from urea (urease route)
Step 1 of 1: urease (EC 3.5.1.5). Genes: ureA (E1294_44570, A0A4R4W034), ureB (E1294_44565, A0A4R4W070), ureC (E1294_44560, A0A4R4W4M7), E1294_20065 (A0A4R4WKA2)
  urea + 2 H2O + H(+) = hydrogencarbonate + 2 NH4(+) [RHEA:20557]
